Thiamine diphosphate biosynthesis in Gottfriedia solisilvae

Class: Cofactor biosynthesis. Proteins placed by automatic annotation (unreviewed entries).

Sub-pathway: 4-methyl-5-(2-phosphoethyl)-thiazole from 5-(2-hydroxyethyl)-4-methylthiazole
Step 1 of 1: hydroxyethylthiazole kinase (EC 2.7.1.50). Genes: thiM (GCM10007380_32580, A0A8J3ATM6)
  5-(2-hydroxyethyl)-4-methylthiazole + ATP = 4-methyl-5-(2-phosphooxyethyl)-thiazole + ADP + H(+) [RHEA:24212]

Sub-pathway: thiamine phosphate from 4-amino-2-methyl-5-diphosphomethylpyrimidine and 4-methyl-5-(2-phosphoethyl)-thiazole
Step 1 of 1: thiamine phosphate synthase (EC 2.5.1.3). Genes: thiE (GCM10007380_32570, A0A8J3APD5)
  2-(2-carboxy-4-methylthiazol-5-yl)ethyl phosphate + 4-amino-2-methyl-5-(diphosphooxymethyl)pyrimidine + 2 H(+) = thiamine phosphate + CO2 + diphosphate [RHEA:47848]
  2-[(2R,5Z)-2-carboxy-4-methylthiazol-5(2H)-ylidene]ethyl phosphate + 4-amino-2-methyl-5-(diphosphooxymethyl)pyrimidine + 2 H(+) = thiamine phosphate + CO2 + diphosphate [RHEA:47844]
  4-methyl-5-(2-phosphooxyethyl)-thiazole + 4-amino-2-methyl-5-(diphosphooxymethyl)pyrimidine + H(+) = thiamine phosphate + diphosphate [RHEA:22328]

Not placed at a step:
Member: glycine oxidase (EC 1.4.3.19). Genes: thiO (GCM10007380_29360, A0A8J3AMW9)
  glycine + O2 + H2O = glyoxylate + H2O2 + NH4(+) [RHEA:11532]
Member: tRNA uracil 4-sulfurtransferase (EC 2.8.1.4). Genes: thiI (GCM10007380_01410, A0A8J3AHM0)
  [ThiI sulfur-carrier protein]-S-sulfanyl-L-cysteine + a uridine in tRNA + 2 reduced [2Fe-2S]-[ferredoxin] + ATP + H(+) = [ThiI sulfur-carrier protein]-L-cysteine + a 4-thiouridine in tRNA + 2 oxidized [2Fe-2S]-[ferredoxin] + AMP + diphosphate [RHEA:24176]
  [ThiS sulfur-carrier protein]-C-terminal Gly-Gly-AMP + S-sulfanyl-L-cysteinyl-[cysteine desulfurase] + AH2 = [ThiS sulfur-carrier protein]-C-terminal-Gly-aminoethanethioate + L-cysteinyl-[cysteine desulfurase] + A + AMP + 2 H(+) [RHEA:43340]
Member: phosphomethylpyrimidine synthase (EC 4.1.99.17). Genes: thiC (GCM10007380_29340, A0A8J3AS96)
  5-amino-1-(5-phospho-beta-D-ribosyl)imidazole + S-adenosyl-L-methionine = 4-amino-2-methyl-5-(phosphooxymethyl)pyrimidine + CO + 5'-deoxyadenosine + formate + L-methionine + 3 H(+) [RHEA:24840]
Member: thiazole synthase (EC 2.8.1.10). Genes: thiG (GCM10007380_29380, A0A8J3F077)
  [ThiS sulfur-carrier protein]-C-terminal-Gly-aminoethanethioate + 2-iminoacetate + 1-deoxy-D-xylulose 5-phosphate = [ThiS sulfur-carrier protein]-C-terminal Gly-Gly + 2-[(2R,5Z)-2-carboxy-4-methylthiazol-5(2H)-ylidene]ethyl phosphate + 2 H2O + H(+) [RHEA:26297]
